panAsp_v1 (panAsp-GEM): Beta-alanine metabolism
Organism: Aspergillus oryzae
7 reactions and 4 genes.

1. NAD-dependent aldehyde dehydrogenase, EC 1.2.1.3
   4-aminobutanal + NAD(+) -> gamma-aminobutyrate + NADH  (cytoplasm)

2. NAD-dependent aldehyde dehydrogenase, EC 1.2.1.3
   4-aminobutanal + NAD(+) -> gamma-aminobutyrate + NADH  (mitochondrion)
   Genes: AO090009000417

3. NAD-dependent aldehyde dehydrogenase, EC 1.2.1.3
   (R)-lactaldehyde + NAD(+) <-> (S)-lactate + NADH  (cytoplasm)

4. NAD-dependent aldehyde dehydrogenase, EC 1.2.1.3
   (S)-lactaldehyde + NAD(+) <-> (S)-lactate + NADH  (mitochondrion)
   Genes: AO090009000417

5. Dihydropyrimidine dehydrogenase (NADP), EC 1.3.1.2
   NADPH + uracil -> 5,6-dihydrouracil + NADP(+)  (cytoplasm)

6. Dihydropyrimidinase, EC 3.5.2.2
   5,6-dihydrouracil + H2O -> N-carbamoyl-?-alanine  (cytoplasm)
   Genes: AO090026000066;AO090026000068;AO090026000067 or AO090009000580;AO090009000581

7. Beta-alanine synthase, EC 3.5.1.6
   N-carbamoyl-?-alanine -> beta-alanine + CO2 + NH3  (cytoplasm)
   Genes: AO090003000384

Genes: AO090009000417, AO090026000066;AO090026000068;AO090026000067, AO090009000580;AO090009000581, AO090003000384